A KEGG organism pathway
Organism: Vibrio cidicii (Prokaryotes > Bacteria > other Gammaproteobacteria > Vibrio)
Projected from a reference pathway through KEGG orthologs, so not all of it need apply to this organism.
Only part of this genome's gene assignments is listed here.

Genes
  xthA (ACSEYT_09655): exodeoxyribonuclease III [K01142; EC 3.1.11.2]
  polA (ACSEYT_00520): DNA polymerase I [K02335; EC 2.7.7.7]
  mutY (ACSEYT_02080): A/G-specific adenine glycosylase [K03575; EC 3.2.2.31]
  ung (ACSEYT_12095): uracil-DNA glycosylase [K03648; EC 3.2.2.27]
  recJ (ACSEYT_12040): single-stranded-DNA-specific exonuclease [K07462; EC 3.1.-.-]
  mutM (ACSEYT_00815): formamidopyrimidine-DNA glycosylase [K10563; EC 3.2.2.23, 4.2.99.18]
  nth (ACSEYT_04615): endonuclease III [K10773; EC 3.2.2.-, 4.2.99.18]

Name of this pathway: Base excision repair - Vibrio cidicii
KEGG pathway vcid03410
Class: Genetic Information Processing > Replication and repair
